Terpenoid backbone biosynthesis in Ruminococcus lactaris ATCC 29176
Subsystem of AGORA2 Ruminococcus lactaris ATCC 29176, a genome-scale metabolic model of Ruminococcus lactaris ATCC 29176, version 2.01. It holds 13 reactions and 10 genes.

- Glyceraldehyde 3-phosphate + H+ + Pyruvate -> CO2 + 1-deoxy-D-xylulose 5-phosphate in the cytosol. 1-deoxy-D-xylulose 5-phosphate synthase (EC 4.1.3.37), encoded by 471875.6.1006.peg or 471875.6.970.peg.
- 1-deoxy-D-xylulose 5-phosphate + H+ + NADPH <-> 2-C-methyl-D-erythritol 4-phosphate + NADP+ in the cytosol. 1-deoxy-D-xylulose reductoisomerase, reversible (EC 1.1.1.267), encoded by 471875.6.peg.1971.
- 2-C-methyl-D-erythritol 4-phosphate + CTP + H+ -> 4-(cytidine 5-diphospho)-2-C-methyl-D-erythritol + Diphosphate in the cytosol. 2-C-methyl-D-erythritol 4-phosphate cytidylyltransferase (EC 2.7.7.60), encoded by 471875.6.peg.517.
- 4-(cytidine 5-diphospho)-2-C-methyl-D-erythritol + ATP -> 2-phospho-4-(cytidine 5-diphospho)-2-C-methyl-D-erythritol + ADP + H+ in the cytosol. 4-(cytidine 5-diphospho)-2-C-methyl-D-erythritol kinase (EC 2.7.1.148), encoded by 471875.6.peg.847.
- 2-phospho-4-(cytidine 5-diphospho)-2-C-methyl-D-erythritol -> 2-C-methyl-D-erythritol 2,4-cyclodiphosphate + CMP in the cytosol. 2-C-methyl-D-erythritol 2,4-cyclodiphosphate synthase (EC 4.6.1.12), encoded by 471875.6.peg.668.
- 2-C-methyl-D-erythritol 2,4-cyclodiphosphate + NADH -> 1-hydroxy-2-methyl-2-(E)-butenyl 4-diphosphate + H2O + NAD+ in the cytosol. 2C-methyl-D-erythritol 2,4 cyclodiphosphate dehydratase (EC 1.17.7.1), encoded by 471875.6.peg.642.
- 1-hydroxy-2-methyl-2-(E)-butenyl 4-diphosphate + H+ + NADH -> Dimethylallyl diphosphate + H2O + NAD+ in the cytosol. 1-hydroxy-2-methyl-2-(E)-butenyl 4-diphosphate reductase (dmpp) (EC 1.17.1.2), encoded by 471875.6.peg.2260 and 471875.6.peg.2261.
- 1-hydroxy-2-methyl-2-(E)-butenyl 4-diphosphate + H+ + NADPH <-> Dimethylallyl diphosphate + H2O + NADP+ in the cytosol. 4-hydroxy-3-methylbut-2-enyl diphosphate reductase (NADP), reversible (EC 1.17.1.2), encoded by 471875.6.peg.2260 and 471875.6.peg.2261.
- 1-hydroxy-2-methyl-2-(E)-butenyl 4-diphosphate + H+ + NADH -> H2O + Isopentenyl diphosphate + NAD+ in the cytosol. 1-hydroxy-2-methyl-2-(E)-butenyl 4-diphosphate reductase (ipdp) (EC 1.17.1.2), encoded by 471875.6.peg.2260 and 471875.6.peg.2261.
- 2-trans,6-trans,10-trans-geranylgeranyl diphosphate(3-) + Isopentenyl diphosphate -> all-trans-Pentaprenyl diphosphate + Diphosphate in the cytosol. geranylgeranyltranstransferase (EC 2.5.1.81), encoded by 471875.6.peg.889.
- Isopentenyl diphosphate + all-trans-Pentaprenyl diphosphate -> all-trans-Hexaprenyl diphosphate + Diphosphate in the cytosol. trans-pentaprenyltranstransferase (EC 2.5.1.90), encoded by 471875.6.peg.889.
- all-trans-Hexaprenyl diphosphate + Isopentenyl diphosphate -> all-trans-Heptaprenyl diphosphate + Diphosphate in the cytosol. trans-hexaprenyltranstransferase (EC 2.5.1.30), encoded by 471875.6.peg.889.
- 1-hydroxy-2-methyl-2-(E)-butenyl 4-diphosphate + H+ + NADPH -> H2O + Isopentenyl diphosphate + NADP+ in the cytosol. isopentenyl-diphosphateNAD(P)+ oxidoreductase (EC 1.17.1.2), encoded by 471875.6.peg.2260 and 471875.6.peg.2261.

Genes: 471875.6.peg.847, 471875.6.peg.2260, 471875.6.peg.2261, 471875.6.peg.1971, 471875.6.1006.peg, 471875.6.970.peg, 471875.6.peg.889, 471875.6.peg.642, 471875.6.peg.668, 471875.6.peg.517